Gemmobacter-aquarius (paromita98/RECONSTRUCTION-OF-GENOME-SCALE-METABOLIC-MODEL): L-arginine degradation I (arginase pathway)
Organism: Paragemmobacter aquarius
9 reactions and 5 genes.

1. L-Arginine amidinohydrolase (rxn00394_c0), EC 3.5.3.1
   H2O + L-Arginine → Urea + Ornithine  (cytosol)
   Genes: NZ_CP028918_1_1945066_1945980

2. L-Ornithine:2-oxo-acid aminotransferase (rxn00467_c0), EC 2.6.1.13
   2-Oxoglutarate + Ornithine ⇌ L-Glutamate + L-Glutamate5-semialdehyde  (cytosol)
   Genes: NZ_CP028918_1_2462265_2463521

3. L-Glutamate 5-semialdehyde:NAD+ oxidoreductase (rxn00183_c0), EC 1.2.1.88, 1.5.1.12
   H2O + NAD + L-Glutamate5-semialdehyde → 2 H+ + NADH + L-Glutamate  (cytosol)
   Genes: NZ_CP028918_1_2453730_2452324 or NZ_CP028918_1_2481085_2477912 or NZ_CP028918_1_3376323_3377738

4. L-ornithine:2-oxoglutarate aminotransferase (rxn00468_c0), EC 2.6.1.13
   2-Oxoglutarate + Ornithine → H2O + H+ + L-Glutamate + 3,4-Dihydro-2H-Pyrrole-2-carboxylate  (cytosol)
   Genes: NZ_CP028918_1_2462265_2463521

5. (S)-1-pyrroline-5-carboxylate:NAD+ oxidoreductase (rxn00503_c0), EC 1.2.1.88, 1.5.1.12
   2 H2O + NAD + 1-Pyrroline-5-carboxylate → H+ + NADH + L-Glutamate  (cytosol)
   Genes: NZ_CP028918_1_2453730_2452324 or NZ_CP028918_1_2481085_2477912 or NZ_CP028918_1_3376323_3377738

6. (S)-1-pyrroline-5-carboxylate:NADP+ oxidoreductase (rxn00504_c0), EC 1.2.1.88, 1.5.1.12
   2 H2O + NADP + 1-Pyrroline-5-carboxylate → H+ + L-Glutamate + NADPH  (cytosol)
   Genes: NZ_CP028918_1_2453730_2452324 or NZ_CP028918_1_2481085_2477912 or NZ_CP028918_1_3376323_3377738

7. L-1-Pyrroline-3-hydroxy-5-carboxylate:NAD+ oxidoreductase (rxn03071_c0), EC 1.2.1.88, 1.5.1.12
   2 H2O + NAD + 3-Hydroxy-L-1-pyrroline-5-carboxylate ⇌ H+ + NADH + 4-Hydroxy-L-glutamate  (cytosol)
   Genes: NZ_CP028918_1_2453730_2452324 or NZ_CP028918_1_2481085_2477912 or NZ_CP028918_1_3376323_3377738

8. L-1-Pyrroline-3-hydroxy-5-carboxylate:NADP+ oxidoreductase (rxn03072_c0), EC 1.2.1.88, 1.5.1.12
   2 H2O + NADP + 3-Hydroxy-L-1-pyrroline-5-carboxylate ⇌ H+ + NADPH + 4-Hydroxy-L-glutamate  (cytosol)
   Genes: NZ_CP028918_1_2453730_2452324 or NZ_CP028918_1_2481085_2477912 or NZ_CP028918_1_3376323_3377738

9. L-erythro-4-Hydroxyglutamate:NAD+ oxidoreductase (rxn03424_c0), EC 1.5.5.2
   2 H+ + NADH + 4-Hydroxy-L-glutamate ⇌ H2O + NAD + L-4-Hydroxyglutamatesemialdehyde  (cytosol)
   Genes: NZ_CP028918_1_2453730_2452324 or NZ_CP028918_1_2481085_2477912 or NZ_CP028918_1_3376323_3377738